miR-185-5p (seed GGAGAGA)
Macaca mulatta, TargetScanHuman 8.0

Members: mml-miR-185-5p UGGAGAGAAAGGCAGUUCCUGA

Method: default predictions from seed matches in 3' UTRs; a lower score predicts stronger repression; sites lie in this species' sequence aligned to the human 3' UTR, and genes are matched by the human symbol

Cumulative weighted context++ score -0.4 or lower (64):
ANKRD34A, ATP6V1F, BAZ2A, BCL2L2, BSN, CA10, CCND2, CDC42, CLDN18, CNTD1, CTSK, DPF2, DYNLL2, EIF4B, FAIM2, FAM222A, FAM76A, GPR26, GPR37L1, GPR61, IKZF4, KCNJ6, KLF7, KLK5, KRT78,
LCNL1, MDM4, NR1D1, PAK6, PAX2, PCDHA1, PCDHA10, PCDHA11, PCDHA12, PCDHA13, PCDHA2, PCDHA3, PCDHA4, PCDHA5, PCDHA6, PCDHA7, PCDHA8, PCDHA9, PCDHAC1, PCDHAC2, PRRT2, RSU1, SEC22A, SF1, SIX3,
SLC16A2, SLC25A53, SNTB2, SOX13, SPATS2, SPIN2A, TANC2, TBX19, TEAD1, TRIM67, USH1C, VAMP2, ZBTB16, ZCCHC3

Score from -0.4 to -0.2 (119):
ABCC1, ABCG1, ABCG4, AC005003.1, ACTN4, ADGRB1, APP, ARHGAP32, ASIC1, BEND3, BTN1A1, CABP4, CADM4, CALCOCO1, CAMK1G, CAMK2D, CAPZB, CBX5, CDH24, CDH4, CTA-299D3.8, CXorf36, CYB561, CYP4V2, DLG2,
DLGAP4, DNAH10OS, DNAH17-AS1, DNM1, DYRK1B, EIF5A, ELK1, ELOVL4, ELP4, EMC10, ENAH, EPHB2, FAM101A, FAM53C, GNA13, GPR75, GTPBP1, HNRNPA0, HOOK3, HOXB6, HP1BP3, HS3ST4, INPP5K, KIF1B, KIF3C,
LCOR, LIF, LPCAT3, LRRC15, LRRC55, MEOX1, MORN4, MTMR9, MYLK, MYO18A, NFATC3, NFIX, NMNAT2, NOX5, NT5C1A, PARPBP, PARS2, PBX2, PCDH1, PCDH10, PCP4L1, PHF7, PHLDB1, PHLPP2, PHYHIP,
PILRA, PITPNA, PITPNC1, PLA2G4F, PLEKHA1, PRIM2, PRKAR2A, PSMD11, RAB14, RAB35, RIC8B, RNF20, RP11-73M18.2, SAMD12, SCARB1, SGMS1, SLC35H1, SLC38A1, SLC39A14, SLC6A16, SMG7, SNX30, SPATA2, SPIN3, SRRM4,
ST8SIA2, SYNM, TAF3, TAPBP, TCF12, THRA, TIFAB, TMEM121B, TOM1L2, TOX3, TRIM44, TRIM5, TSN, VSTM5, WNT7A, XYLT1, ZC3H11A, ZNF703, ZNF704

Score weaker than -0.2, or not scored (182):
PAX8, S1PR1, FOSL2, GPR156, ELAVL3, PBX1, ST6GALNAC5, SNX22, LSAMP, CADM1, LRCH3, STX4, SLC2A13, CSNK1D, SETD5, DHDDS, DNAH17, EDA, HOMEZ, SMG5, PDE7A, DLST, TRIOBP, TMEM233, EVI5,
MAPK14, PLAC8, ZNF226, KCNN3, POC1A, TTYH3, PTPRG, ERBB2, BMF, DNAJB2, UBE2B, YARS1, F9, MSI1, TPR, NTPCR, ESS2, FAM168A, PKIA, SPECC1L, OTOP3, GPR107, SLC24A4, THBS2, HSD17B8,
SLC22A23, CDC42EP3, RALGPS2, GATAD2B, ZNF646, RSBN1, MEX3A, MINAR1, SLC25A29, PPIP5K2, PAK7, LRRC8E, SLC24A2, RETREG3, SSBP2, ANKFY1, CREBRF, DELE1, RIMS4, PLA2G2F, THSD7A, MEF2B, RORB, DAB2IP, RERE,
CSMD2, CSTF2, JCHAIN, NDST1, MRRF, FSTL4, KIAA1199, GALM, TBL2, ZNF280C, PLPP3, PAX5, RNF26, CFAP44, ZNF423, NRSN1, GPRIN3, SLC44A2, SORL1, C2CD2L, UHMK1, UPF3B, GADD45G, DLGAP3, CORO2B,
MAT2A, FAM73B, CHST11, NCOA2, FAXC, JOSD1, CNTN2, TMOD2, RAD54L2, LVRN, MAPRE2, SUPT6H, LZIC, KCNC2, KCNAB3, TBC1D20, IKZF3, DGKI, SLA2, AMIGO2, SRM, HAUS3, PPM1L, DRP2, SND1,
MYBL1, TMEM51, DUSP3, E2F6, PAX7, PADI2, KAT7, LRRC16B, GPAT4, KCND3, CYP20A1, KDM2A, SAR1A, AAK1, ATP1A3, ASB16, GALNT8, SYNGAP1, ATP8B1, PTPRA, USP3, HSPH1, ROCK2, FBXL20, TNPO3,
CAPZA1, GPR12, TPD52, CALN1, KLHL3, DCLRE1C, MIEF1, CNKSR3, SHOC2, ATP1B4, ZBTB20, AGO1, NAGS, WDR55, NUP37, IFRG15, HOXA13, SORCS1, NLRP1, CASTOR2, HIC2, MLLT3, FNDC5, BICD1, TJP1,
TMC5, CCDC9, IGF2R, SAP30L, ARHGAP19-SLIT1, DGKB, FAM53B
